L-threonine biosynthesis in Halorubrum salinarum

Class: Amino-acid biosynthesis. Proteins placed by automatic annotation (unreviewed entries).

Sub-pathway: L-threonine from L-aspartate
Step 1 of 5: aspartate kinase (EC 2.7.2.4). Genes: HPS36_06850 (A0A7D3Y162)
  L-aspartate + ATP = 4-phospho-L-aspartate + ADP [RHEA:23776]
Step 4 of 5: homoserine kinase (EC 2.7.1.39). Genes: thrB (HPS36_10735, A0A7D4C6A4)
  L-homoserine + ATP = O-phospho-L-homoserine + ADP + H(+) [RHEA:13985]

Not placed at a step:
Other members. Genes: HPS36_05965 (A0A7D3XYN5), HPS36_06995 (A0A7D4D3J0)
